Glycine biosynthesis in Agromyces badenianii

Class: Amino-acid biosynthesis. Proteins placed by automatic annotation (unreviewed entries).

Sub-pathway: glycine from L-serine
Step 1 of 1: glycine hydroxymethyltransferase (EC 2.1.2.1). Genes: glyA (DCE93_10990, A0A2S0WXT0)
  (6R)-5,10-methylene-5,6,7,8-tetrahydrofolate + glycine + H2O = (6S)-5,6,7,8-tetrahydrofolate + L-serine [RHEA:15481]
